PlantSEED subsystem: Branched-chain amino acid metabolism

Organism: Coccomyxa subellipsoidea C-169. PlantSEED functional roles with their genes and reactions; genes were assigned by protein similarity to curated Arabidopsis enzymes.

Methionine gamma-lyase (EC 4.4.1.11)
  genes: 23890, 20334
  H2O + L-Methionine <=> NH3 + 2-Oxobutyrate + MTTL
Acetolactate synthase large subunit (EC 2.2.1.6)
  genes: 37553
  2 Pyruvate + H+ => CO2 + (S)-2-Acetolactate
  Pyruvate + H+ + 2-Oxobutyrate => CO2 + 2-Aceto-2-hydroxybutanoate
Acetolactate synthase small subunit (EC 2.2.1.6)
  genes: 65817
  2 Pyruvate + H+ => CO2 + (S)-2-Acetolactate
  Pyruvate + H+ + 2-Oxobutyrate => CO2 + 2-Aceto-2-hydroxybutanoate
Ketol-acid reductoisomerase (EC 1.1.1.86)
  genes: 33234
  NADPH + H+ + 2-Aceto-2-hydroxybutanoate <=> NADP + 2,3-Dihydroxy-3-methylvalerate
  NADP + DIOH-ISOVALERATE <=> NADPH + H+ + (S)-2-Acetolactate
Dihydroxy-acid dehydratase (EC 4.2.1.9)
  genes: 35014
  DIOH-ISOVALERATE => H2O + 3-Methyl-2-oxobutanoate
  2,3-Dihydroxy-3-methylvalerate => H2O + 3MOP
Branched-chain alpha-keto acid dehydrogenase, E1 component, alpha subunit (EC 1.2.4.4)
  genes: 37567
  NAD + CoA + 4MOP <=> NADH + CO2 + Isovaleryl-CoA
  NAD + CoA + 3MOP <=> NADH + CO2 + 2-Methylbutyryl-CoA
  NAD + CoA + 3-Methyl-2-oxobutanoate <=> NADH + CO2 + Isobutyryl-CoA
Branched-chain alpha-keto acid dehydrogenase, E1 component, beta subunit (EC 1.2.4.4)
  genes: 38513
  NAD + CoA + 4MOP <=> NADH + CO2 + Isovaleryl-CoA
  NAD + CoA + 3MOP <=> NADH + CO2 + 2-Methylbutyryl-CoA
  NAD + CoA + 3-Methyl-2-oxobutanoate <=> NADH + CO2 + Isobutyryl-CoA
Dihydrolipoamide acyltransferase component of branched-chain alpha-keto acid dehydrogenase complex (EC 2.3.1.168)
  genes: 55557
  NAD + CoA + 4MOP <=> NADH + CO2 + Isovaleryl-CoA
  NAD + CoA + 3MOP <=> NADH + CO2 + 2-Methylbutyryl-CoA
  NAD + CoA + 3-Methyl-2-oxobutanoate <=> NADH + CO2 + Isobutyryl-CoA
Dihydrolipoamide dehydrogenase of branched-chain alpha-keto acid dehydrogenase (EC 1.8.1.4)
  genes: 67663
  NAD + CoA + 4MOP <=> NADH + CO2 + Isovaleryl-CoA
  NAD + CoA + 3MOP <=> NADH + CO2 + 2-Methylbutyryl-CoA
  NAD + CoA + 3-Methyl-2-oxobutanoate <=> NADH + CO2 + Isobutyryl-CoA
Threonine dehydratase biosynthetic (EC 4.3.1.19)
  genes: 23890, 20334
  L-Threonine => NH3 + 2-Oxobutyrate
Branched-chain amino acid aminotransferase (EC 2.6.1.42)
  genes: 26582
  2-Oxoglutarate + L-Valine <=> L-Glutamate + 3-Methyl-2-oxobutanoate
  2-Oxoglutarate + L-Isoleucine <=> L-Glutamate + 3MOP
  2-Oxoglutarate + L-Leucine <=> L-Glutamate + 4MOP
2-isopropylmalate synthase (EC 2.3.3.13)
  genes: 53294
  CoA + H+ + 2-Isopropylmalate <=> H2O + Acetyl-CoA + 3-Methyl-2-oxobutanoate
3-isopropylmalate dehydratase large subunit (EC 4.2.1.33)
  genes: 32663
  3-Isopropylmalate <=> H2O + 2-Isopropylmaleate
  2-Isopropylmalate <=> H2O + 2-Isopropylmaleate
3-isopropylmalate dehydratase small subunit (EC 4.2.1.33)
  genes: 11411
  3-Isopropylmalate <=> H2O + 2-Isopropylmaleate
  2-Isopropylmalate <=> H2O + 2-Isopropylmaleate
3-isopropylmalate dehydrogenase (EC 1.1.1.85)
  genes: 54299
  NAD + 3-Isopropylmalate <=> NADH + H+ + 2-isopropyl-3-oxosuccinate

Class: Amino acids

MetaCyc pathways covered: L-isoleucine biosynthesis I (from threonine); L-leucine biosynthesis; L-valine biosynthesis